Clusters of the STRING functional association network
Organism: Prunus persica
Each line gives the genes, then the name.

PRUPE_6G181500, PRUPE_2G058000, PRUPE_1G145600, PRUPE_1G290800, PRUPE_7G225000, PRUPE_8G244700 -> Mixed, incl. Inositol-polyphosphate 5-phosphatase activity, and CSC1/OSCA1-like, 7TM region
PRUPE_8G161200, PRUPE_8G245500, PRUPE_8G251700, PRUPE_7G212900, PRUPE_6G047300, PRUPE_6G063800, PRUPE_6G217800, PRUPE_6G241900, PRUPE_5G147000, PRUPE_5G173700, PRUPE_4G052700, PRUPE_2G287200, PRUPE_1G221200, PRUPE_8G220300, PRUPE_7G164700, PRUPE_8G086000, PRUPE_7G113300, PRUPE_3G108000, PRUPE_4G282600, PRUPE_1G409600, PRUPE_1G163100, PRUPE_1G349900, PRUPE_1G213600, PRUPE_1G041700 -> Mixed, incl. Magnesium transporter NIPA, and Coenzyme A transport
PRUPE_8G245500, PRUPE_8G251700, PRUPE_7G212900, PRUPE_6G047300, PRUPE_6G063800, PRUPE_6G217800, PRUPE_6G241900, PRUPE_2G287200, PRUPE_7G113300, PRUPE_3G108000, PRUPE_1G409600, PRUPE_1G163100, PRUPE_1G349900, PRUPE_1G213600 -> Mixed, incl. Coenzyme A transport, and Fibronectin type III
PRUPE_7G212900, PRUPE_6G063800, PRUPE_6G241900, PRUPE_2G287200, PRUPE_3G108000, PRUPE_1G349900 -> Mixed, incl. Coenzyme A transport, and RAB6-interacting golgin
PRUPE_8G245500, PRUPE_6G047300, PRUPE_7G113300, PRUPE_1G163100, PRUPE_1G213600 -> Mixed, incl. Fibronectin type III, and Magnesium transporter NIPA
PRUPE_8G161200, PRUPE_4G052700, PRUPE_8G220300, PRUPE_8G086000, PRUPE_4G282600, PRUPE_1G041700 -> Ceramide transport, and Magnesium transporter NIPA
PRUPE_8G139500, PRUPE_7G152300, PRUPE_7G237700, PRUPE_7G242000, PRUPE_6G101400, PRUPE_6G166000, PRUPE_6G248700, PRUPE_5G069200, PRUPE_4G287100, PRUPE_3G009900, PRUPE_3G017000, PRUPE_2G066400, PRUPE_2G066300, PRUPE_2G326900, PRUPE_1G054000, PRUPE_1G081900, PRUPE_1G555400, PRUPE_1G555800, PRUPE_8G270400, PRUPE_7G084400, PRUPE_7G006100, PRUPE_8G238100, PRUPE_6G178900, PRUPE_6G148800, PRUPE_7G189100, PRUPE_5G206100, PRUPE_5G137900, PRUPE_3G040200, PRUPE_5G129500, PRUPE_3G304500, PRUPE_4G211200, PRUPE_2G066100, PRUPE_2G009500, PRUPE_3G250200, PRUPE_1G175900, PRUPE_2G152500, PRUPE_2G051700, PRUPE_2G227200, PRUPE_1G447600, PRUPE_1G216800 -> Mostly uncharacterized, incl. TMEM14 family, and 3-oxo-5-alpha-steroid 4-dehydrogenase/very-long-chain enoyl-CoA reductase
PRUPE_7G237700, PRUPE_7G242000, PRUPE_6G101400, PRUPE_5G069200, PRUPE_2G326900, PRUPE_1G555400, PRUPE_1G555800, PRUPE_8G270400, PRUPE_7G084400, PRUPE_6G178900, PRUPE_6G148800, PRUPE_7G189100, PRUPE_5G206100, PRUPE_5G137900, PRUPE_5G129500, PRUPE_4G211200, PRUPE_2G009500, PRUPE_3G250200, PRUPE_2G152500, PRUPE_2G051700, PRUPE_1G447600 -> Mixed, incl. TMEM14 family, and Peptidyl-tRNA hydrolase PTH2
PRUPE_7G237700, PRUPE_7G242000, PRUPE_6G101400, PRUPE_5G069200, PRUPE_1G555400, PRUPE_1G555800, PRUPE_7G084400, PRUPE_6G178900, PRUPE_5G206100, PRUPE_5G129500, PRUPE_2G009500, PRUPE_3G250200 -> Mostly uncharacterized, incl. Chaperone protein DnaJ 13, and Protein of unknown function DUF1118
PRUPE_5G069200, PRUPE_1G555400, PRUPE_1G555800, PRUPE_6G178900, PRUPE_5G206100, PRUPE_3G250200 -> Mixed, incl. Chaperone protein DnaJ 13, and Protein of unknown function DUF1118
PRUPE_8G270400, PRUPE_6G148800, PRUPE_7G189100, PRUPE_5G137900, PRUPE_4G211200, PRUPE_2G152500 -> TMEM14 family, and Domain of unknown function DUF4149
PRUPE_8G139500, PRUPE_7G152300, PRUPE_6G166000, PRUPE_6G248700, PRUPE_4G287100, PRUPE_3G009900, PRUPE_3G017000, PRUPE_2G066400, PRUPE_2G066300, PRUPE_1G054000, PRUPE_1G081900, PRUPE_7G006100, PRUPE_8G238100, PRUPE_3G040200, PRUPE_3G304500, PRUPE_2G066100, PRUPE_1G175900, PRUPE_2G227200, PRUPE_1G216800 -> Mixed, incl. 3-oxo-5-alpha-steroid 4-dehydrogenase/very-long-chain enoyl-CoA reductase, and Shu complex
PRUPE_7G152300, PRUPE_6G166000, PRUPE_6G248700, PRUPE_2G066400, PRUPE_2G066300, PRUPE_1G054000, PRUPE_7G006100, PRUPE_3G040200, PRUPE_2G066100, PRUPE_2G227200 -> Mixed, incl. 3-oxo-5-alpha-steroid 4-dehydrogenase/very-long-chain enoyl-CoA reductase, and Conserved hypothetical protein CHP01589, plant
PRUPE_1G054000, PRUPE_7G006100, PRUPE_3G040200, PRUPE_2G066100, PRUPE_2G227200 -> Mixed, incl. Transmembrane protein At4g13530-like, and E3 Ubiquitin ligase
PRUPE_8G139500, PRUPE_4G287100, PRUPE_3G017000, PRUPE_1G175900, PRUPE_1G216800 -> Shu complex, and YqaJ viral recombinase
PRUPE_8G252600, PRUPE_7G010500, PRUPE_7G042600, PRUPE_5G105600, PRUPE_2G283700, PRUPE_1G000800, PRUPE_8G213100, PRUPE_8G116600, PRUPE_8G259700, PRUPE_7G080100, PRUPE_8G045200, PRUPE_6G028600, PRUPE_7G137400, PRUPE_5G242200, PRUPE_2G302800, PRUPE_2G105000, PRUPE_3G201400, PRUPE_2G301300, PRUPE_1G295600, PRUPE_1G019800 -> Hsp90 protein binding, and Hsp90 protein
PRUPE_8G252600, PRUPE_7G010500, PRUPE_7G042600, PRUPE_5G105600, PRUPE_1G000800, PRUPE_8G116600, PRUPE_8G259700, PRUPE_7G080100, PRUPE_8G045200, PRUPE_6G028600, PRUPE_7G137400, PRUPE_5G242200, PRUPE_2G105000, PRUPE_2G301300, PRUPE_1G019800 -> Hsp90 protein binding, and Hsp90 protein
PRUPE_I002200, PRUPE_8G011800, PRUPE_8G034600, PRUPE_8G037700, PRUPE_8G046600, PRUPE_8G054300, PRUPE_8G060900, PRUPE_8G032100, PRUPE_8G173600, PRUPE_7G033700, PRUPE_7G032900, PRUPE_7G040200, PRUPE_7G060200, PRUPE_7G062300, PRUPE_7G062800, PRUPE_7G032500, PRUPE_7G034600, PRUPE_7G219300, PRUPE_6G116800, PRUPE_6G160500, PRUPE_6G281100, PRUPE_6G297100, PRUPE_5G111200, PRUPE_4G063500, PRUPE_4G064600, PRUPE_4G130200, PRUPE_4G233200, PRUPE_4G233600, PRUPE_4G226900, PRUPE_4G283000, PRUPE_4G285100, PRUPE_3G024600, PRUPE_3G041000, PRUPE_3G024400, PRUPE_3G088000, PRUPE_3G041100, PRUPE_3G124000, PRUPE_2G009800, PRUPE_2G025700, PRUPE_2G098300, PRUPE_2G128700, PRUPE_2G130900, PRUPE_2G130300, PRUPE_2G155800, PRUPE_1G160500, PRUPE_1G244900, PRUPE_1G465200, PRUPE_1G513400, PRUPE_1G515500, PRUPE_1G529000, PRUPE_1G575300, PRUPE_1G575500, PRUPE_1G545300, PRUPE_7G217200, PRUPE_6G052000, PRUPE_3G089000, PRUPE_2G169100, PRUPE_1G072100, PRUPE_1G283000 -> Leucine-rich repeat, typical subtype, and Structural constituent of cell wall
PRUPE_I002200, PRUPE_8G011800, PRUPE_8G034600, PRUPE_8G037700, PRUPE_8G046600, PRUPE_8G054300, PRUPE_8G060900, PRUPE_8G032100, PRUPE_8G173600, PRUPE_7G033700, PRUPE_7G032900, PRUPE_7G040200, PRUPE_7G060200, PRUPE_7G062300, PRUPE_7G062800, PRUPE_7G032500, PRUPE_7G034600, PRUPE_7G219300, PRUPE_6G160500, PRUPE_6G281100, PRUPE_6G297100, PRUPE_5G111200, PRUPE_4G063500, PRUPE_4G064600, PRUPE_4G130200, PRUPE_4G233600, PRUPE_4G226900, PRUPE_4G283000, PRUPE_4G285100, PRUPE_3G024600, PRUPE_3G041000, PRUPE_3G024400, PRUPE_3G088000, PRUPE_3G041100, PRUPE_3G124000, PRUPE_2G009800, PRUPE_2G025700, PRUPE_2G098300, PRUPE_2G128700, PRUPE_2G130900, PRUPE_2G130300, PRUPE_1G160500, PRUPE_1G465200, PRUPE_1G513400, PRUPE_1G515500, PRUPE_1G529000, PRUPE_1G575300, PRUPE_1G575500, PRUPE_1G545300, PRUPE_6G052000, PRUPE_3G089000, PRUPE_2G169100, PRUPE_1G072100, PRUPE_1G283000 -> Leucine-rich repeat, typical subtype, and Structural constituent of cell wall
PRUPE_I002200, PRUPE_8G011800, PRUPE_8G034600, PRUPE_8G037700, PRUPE_8G046600, PRUPE_8G054300, PRUPE_8G060900, PRUPE_8G032100, PRUPE_8G173600, PRUPE_7G033700, PRUPE_7G032900, PRUPE_7G040200, PRUPE_7G060200, PRUPE_7G062300, PRUPE_7G062800, PRUPE_7G032500, PRUPE_7G034600, PRUPE_7G219300, PRUPE_6G160500, PRUPE_6G281100, PRUPE_6G297100, PRUPE_4G063500, PRUPE_4G064600, PRUPE_4G130200, PRUPE_4G233600, PRUPE_4G226900, PRUPE_4G283000, PRUPE_4G285100, PRUPE_3G024600, PRUPE_3G041000, PRUPE_3G088000, PRUPE_3G041100, PRUPE_2G009800, PRUPE_2G025700, PRUPE_2G098300, PRUPE_2G128700, PRUPE_2G130900, PRUPE_2G130300, PRUPE_1G160500, PRUPE_1G513400, PRUPE_1G515500, PRUPE_1G529000, PRUPE_1G575300, PRUPE_1G575500, PRUPE_6G052000, PRUPE_3G089000, PRUPE_1G072100, PRUPE_1G283000 -> Leucine-rich repeat, typical subtype, and TIR domain
PRUPE_I002200, PRUPE_8G011800, PRUPE_8G034600, PRUPE_8G037700, PRUPE_8G046600, PRUPE_8G054300, PRUPE_8G060900, PRUPE_8G032100, PRUPE_8G173600, PRUPE_7G033700, PRUPE_7G060200, PRUPE_7G062300, PRUPE_7G062800, PRUPE_7G034600, PRUPE_7G219300, PRUPE_6G160500, PRUPE_6G281100, PRUPE_4G063500, PRUPE_4G064600, PRUPE_4G130200, PRUPE_4G226900, PRUPE_3G041000, PRUPE_3G041100, PRUPE_2G025700, PRUPE_2G128700, PRUPE_2G130900, PRUPE_2G130300, PRUPE_1G160500, PRUPE_1G515500, PRUPE_1G575500, PRUPE_6G052000, PRUPE_1G283000 -> Receptor-like protein 23-like, and Leucine-rich repeat, typical subtype
PRUPE_I002200, PRUPE_8G011800, PRUPE_8G034600, PRUPE_8G037700, PRUPE_8G054300, PRUPE_8G032100, PRUPE_7G033700, PRUPE_7G060200, PRUPE_7G062300, PRUPE_7G219300, PRUPE_6G160500, PRUPE_6G281100, PRUPE_4G064600, PRUPE_4G130200, PRUPE_4G226900, PRUPE_3G041000, PRUPE_3G041100, PRUPE_2G128700, PRUPE_2G130300, PRUPE_1G160500, PRUPE_1G515500, PRUPE_1G575500, PRUPE_6G052000, PRUPE_1G283000 -> Receptor-like protein 23-like, and Leucine-rich repeats, outliers
PRUPE_8G011800, PRUPE_8G034600, PRUPE_8G037700, PRUPE_8G054300, PRUPE_7G060200, PRUPE_7G062300, PRUPE_6G160500, PRUPE_6G281100, PRUPE_4G064600, PRUPE_4G226900, PRUPE_3G041100, PRUPE_2G130300, PRUPE_1G160500, PRUPE_1G515500, PRUPE_6G052000, PRUPE_1G283000 -> Mixed, incl. Receptor-like protein 23-like, and Aldo/keto reductase, conserved site
PRUPE_8G034600, PRUPE_7G062300, PRUPE_6G281100, PRUPE_4G064600, PRUPE_3G041100 -> Mixed, incl. Receptor-like protein 23-like, and Leucine rich repeat
PRUPE_7G010500, PRUPE_6G028600, PRUPE_7G137400, PRUPE_2G301300, PRUPE_1G019800 -> Heat shock protein Hsp90, conserved site, and Vegetative phase change
PRUPE_8G037700, PRUPE_7G060200, PRUPE_6G160500, PRUPE_4G226900, PRUPE_2G130300, PRUPE_6G052000, PRUPE_1G283000 -> Mixed, incl. Receptor-like protein 23-like, and Leucine-rich repeats, typical (most populated) subfamily
PRUPE_I002200, PRUPE_7G033700, PRUPE_7G219300, PRUPE_3G041000, PRUPE_1G575500 -> Mixed, incl. C-JID domain, and Virus X resistance protein-like, coiled-coil domain
PRUPE_8G046600, PRUPE_8G060900, PRUPE_8G173600, PRUPE_7G062800, PRUPE_7G034600, PRUPE_4G063500, PRUPE_2G025700, PRUPE_2G130900 -> Mixed, incl. TIR domain, and Detection of hormone stimulus
PRUPE_7G032900, PRUPE_7G040200, PRUPE_6G297100, PRUPE_4G233600, PRUPE_4G283000, PRUPE_4G285100, PRUPE_3G024600, PRUPE_2G009800, PRUPE_1G513400, PRUPE_1G529000, PRUPE_1G575300, PRUPE_3G089000, PRUPE_1G072100 -> Mostly uncharacterized, incl. pH reduction, and mRNA cis splicing, via spliceosome
PRUPE_6G297100, PRUPE_2G009800, PRUPE_1G575300, PRUPE_3G089000, PRUPE_1G072100 -> mRNA cis splicing, via spliceosome, and Leucine rich repeat
PRUPE_5G111200, PRUPE_3G024400, PRUPE_3G124000, PRUPE_1G465200, PRUPE_1G545300, PRUPE_2G169100 -> Mixed, incl. pH reduction, and Structural constituent of cell wall
PRUPE_6G116800, PRUPE_4G233200, PRUPE_2G155800, PRUPE_1G244900, PRUPE_7G217200 -> Mixed, incl. Receptor-like protein 23-like, and Leucine-rich repeats, typical (most populated) subfamily
PRUPE_8G054400, PRUPE_3G024700, PRUPE_3G200000, PRUPE_2G099600, PRUPE_8G003900 -> pH reduction, and Receptor-like protein 23-like
PRUPE_7G033000, PRUPE_4G233100, PRUPE_4G284000, PRUPE_4G284300, PRUPE_3G169100, PRUPE_3G304400 -> Mixed, incl. Leucine Rich repeat, and Receptor-like protein 23-like
PRUPE_8G056100, PRUPE_4G285500, PRUPE_2G171500, PRUPE_1G303600, PRUPE_1G514100, PRUPE_7G138900 -> Mixed, incl. Response to symbiotic fungus, and Powdery mildew resistance protein, RPW8 domain
PRUPE_7G063000, PRUPE_6G015500, PRUPE_6G281000, PRUPE_6G248200, PRUPE_5G201600, PRUPE_5G227800, PRUPE_4G234200, PRUPE_4G232400, PRUPE_3G089400, PRUPE_2G168400, PRUPE_2G167700, PRUPE_2G169200 -> Mixed, incl. Receptor-like protein 23-like, and Leucine Rich repeat
PRUPE_6G281000, PRUPE_5G201600, PRUPE_5G227800, PRUPE_4G232400, PRUPE_2G167700 -> Receptor-like protein 23-like, and Leucine-rich repeats, typical (most populated) subfamily
PRUPE_8G252600, PRUPE_7G042600, PRUPE_1G000800, PRUPE_8G045200, PRUPE_5G242200, PRUPE_2G105000 -> Mixed, incl. Activator of Hsp90 ATPase, Aha1, and Co-chaperone protein p23-like
PRUPE_7G063000, PRUPE_6G248200, PRUPE_4G234200, PRUPE_3G089400, PRUPE_2G168400 -> Leucine Rich repeat, and Receptor-like protein 23-like
PRUPE_7G033300, PRUPE_5G170700, PRUPE_5G215600, PRUPE_4G131600, PRUPE_1G545000, PRUPE_1G545200 -> Mixed, incl. Response to symbiotic fungus, and Leucine-rich repeats, typical (most populated) subfamily
